Pathway: Valine, leucine and isoleucine biosynthesis - Primulina eburnea
KEGG pathway pebu00290
Organism: Primulina eburnea (Eukaryotes > Plants > Eudicots > African violet family)
Genes are placed on KEGG's reference pathway by orthology. The organism may not use every step.
Class: Metabolism > Amino acid metabolism

[Valine/isoleucine biosynthesis, pyruvate => valine / 2-oxobutanoate => isoleucine (module M00019, complete in this genome)]
Step 1: Pyruvate => (S)-2-Acetolactate. (S)-2-Acetolactate + CO2 <=> 2 Pyruvate (R00226, EC 2.2.1.6). Catalysed by acetolactate synthase I/II/III large subunit: 140803363; acetolactate synthase I/III small subunit: 140823210, 140829402.
Step 2: (S)-2-Acetolactate <=> 3-Hydroxy-3-methyl-2-oxobutanoic acid (R05071, EC 1.1.1.86). Catalysed by ketol-acid reductoisomerase: 140811606, 140813627.
Step 3: 3-Hydroxy-3-methyl-2-oxobutanoic acid <=> (R)-2,3-Dihydroxy-3-methylbutanoate. (R)-2,3-Dihydroxy-3-methylbutanoate + NADP+ <=> 3-Hydroxy-3-methyl-2-oxobutanoic acid + NADPH + H+ (R04440, EC 1.1.1.86). Catalysed by ketol-acid reductoisomerase: 140811606, 140813627.
Alternative to steps 2-3: (S)-2-Acetolactate => (R)-2,3-Dihydroxy-3-methylbutanoate. (R)-2,3-Dihydroxy-3-methylbutanoate + NADP+ <=> (S)-2-Acetolactate + NADPH + H+ (R04439, EC 1.1.1.86). Catalysed by ketol-acid reductoisomerase: 140811606, 140813627.
Step 4: (R)-2,3-Dihydroxy-3-methylbutanoate => 3-Methyl-2-oxobutanoic acid. (R)-2,3-Dihydroxy-3-methylbutanoate <=> 3-Methyl-2-oxobutanoic acid + H2O (R04441, EC 4.2.1.9). Catalysed by dihydroxy-acid dehydratase: 140814331.
Step 5: 3-Methyl-2-oxobutanoic acid => L-Valine. L-Valine + 2-Oxoglutarate <=> 3-Methyl-2-oxobutanoic acid + L-Glutamate (R01214, EC 2.6.1.42). Catalysed by branched-chain amino acid aminotransferase: 140806102, 140827628, 140841780.
Step 6: New starting compound: 2-Oxobutanoate => (S)-2-Aceto-2-hydroxybutanoate. Pyruvate + 2-Oxobutanoate <=> (S)-2-Aceto-2-hydroxybutanoate + CO2 (R08648, EC 2.2.1.6). Catalysed by acetolactate synthase I/II/III large subunit: 140803363; acetolactate synthase I/III small subunit: 140823210, 140829402.
Step 7: (S)-2-Aceto-2-hydroxybutanoate <=> (R)-3-Hydroxy-3-methyl-2-oxopentanoate (R05069, EC 1.1.1.86). Catalysed by ketol-acid reductoisomerase: 140811606, 140813627.
Step 8: (R)-3-Hydroxy-3-methyl-2-oxopentanoate <=> (R)-2,3-Dihydroxy-3-methylpentanoate. (R)-2,3-Dihydroxy-3-methylpentanoate + NADP+ <=> (R)-3-Hydroxy-3-methyl-2-oxopentanoate + NADPH + H+ (R05068, EC 1.1.1.86). Catalysed by ketol-acid reductoisomerase: 140811606, 140813627.
Step 9: (R)-2,3-Dihydroxy-3-methylpentanoate => (S)-3-Methyl-2-oxopentanoic acid. (R)-2,3-Dihydroxy-3-methylpentanoate <=> (S)-3-Methyl-2-oxopentanoic acid + H2O (R05070, EC 4.2.1.9). Catalysed by dihydroxy-acid dehydratase: 140814331.
Step 10: (S)-3-Methyl-2-oxopentanoic acid => L-Isoleucine. L-Isoleucine + 2-Oxoglutarate <=> (S)-3-Methyl-2-oxopentanoic acid + L-Glutamate (R02199, EC 2.6.1.42). Catalysed by branched-chain amino acid aminotransferase: 140806102, 140827628, 140841780.

[Leucine biosynthesis, 2-oxoisovalerate => 2-oxoisocaproate (module M00432, complete in this genome)]
Step 1: 3-Methyl-2-oxobutanoic acid + Acetyl-CoA => alpha-Isopropylmalate. alpha-Isopropylmalate + CoA <=> Acetyl-CoA + 3-Methyl-2-oxobutanoic acid + H2O (R01213, EC 2.3.3.13). Catalysed by 2-isopropylmalate synthase: 140820270, 140835112.
Step 2: alpha-Isopropylmalate <=> (2R,3S)-3-Isopropylmalate. alpha-Isopropylmalate <=> 2-Isopropylmaleate + H2O (R03968, EC 4.2.1.33). Catalysed by 3-isopropylmalate/(R)-2-methylmalate dehydratase large subunit: 140811680; 3-isopropylmalate/(R)-2-methylmalate dehydratase small subunit: 140825284. Then: (2R,3S)-3-Isopropylmalate <=> 2-Isopropylmaleate + H2O (R04001, EC 4.2.1.33). Catalysed by 3-isopropylmalate/(R)-2-methylmalate dehydratase large subunit: 140811680; 3-isopropylmalate/(R)-2-methylmalate dehydratase small subunit: 140825284.
Step 3: (2R,3S)-3-Isopropylmalate => 4-Methyl-2-oxopentanoate. (2R,3S)-3-Isopropylmalate + NAD+ <=> (2S)-2-Isopropyl-3-oxosuccinate + NADH + H+ (R04426, EC 1.1.1.85). Catalysed by 3-isopropylmalate dehydrogenase: 140805434. Then: 4-Methyl-2-oxopentanoate + CO2 <=> (2S)-2-Isopropyl-3-oxosuccinate (R01652). Non-enzymatic.

[Isoleucine biosynthesis, pyruvate => 2-oxobutanoate (module M00535, partly present)]
Step 1: Pyruvate => (R)-2-Methylmalate. Reaction R07399. No gene is listed for this step.
Step 2: (R)-2-Methylmalate => 2-Methylmaleate. (R)-2-Methylmalate <=> 2-Methylmaleate + H2O (R03896, EC 4.2.1.35). Catalysed by 3-isopropylmalate/(R)-2-methylmalate dehydratase large subunit: 140811680; 3-isopropylmalate/(R)-2-methylmalate dehydratase small subunit: 140825284.
Step 3: 2-Methylmaleate => D-erythro-3-Methylmalate. 2-Methylmaleate + H2O <=> D-erythro-3-Methylmalate (R03898, EC 4.2.1.35). Catalysed by 3-isopropylmalate/(R)-2-methylmalate dehydratase large subunit: 140811680; 3-isopropylmalate/(R)-2-methylmalate dehydratase small subunit: 140825284.
Step 4: D-erythro-3-Methylmalate => 2-Oxobutanoate. 2-Oxobutanoate + CO2 + NADH + H+ <=> D-erythro-3-Methylmalate + NAD+ (R00994, EC 1.1.1.85). Catalysed by 3-isopropylmalate dehydrogenase: 140805434.

[Further reactions]
L-Threonine => 2-Oxobutanoate. L-Threonine <=> 2-Oxobutanoate + Ammonia (R00996, EC 4.3.1.19). Catalysed by threonine dehydratase: 140826112, 140839789, 140842596.
L-Leucine <=> 4-Methyl-2-oxopentanoate. L-Leucine + 2-Oxoglutarate <=> 4-Methyl-2-oxopentanoate + L-Glutamate (R01090, EC 2.6.1.42). Catalysed by branched-chain amino acid aminotransferase: 140806102, 140827628, 140841780.

[Modules complete in this genome]
Valine/isoleucine biosynthesis, pyruvate => valine / 2-oxobutanoate => isoleucine (M00019)
Isoleucine biosynthesis, threonine => 2-oxobutanoate => isoleucine (M00570)
Leucine biosynthesis, 2-oxoisovalerate => 2-oxoisocaproate (M00432)
